Pathway: Naphthalene degradation - Formosa sediminum
KEGG pathway fop00626
Organism: Formosa sediminum (Prokaryotes > Bacteria > Bacteroidota > Formosa)
Derived from the reference map by orthology, which does not show that the pathway is active here.
Class: Metabolism > Xenobiotics biodegradation and metabolism

## Reactions
- 1-Hydroxymethylnaphthalene => 1-Naphthaldehyde. 1-Hydroxymethylnaphthalene + NAD+ <=> 1-Naphthaldehyde + NADH + H+ (R06917, EC 1.1.1.1). Catalysed by alcohol dehydrogenase: FNB79_16325.
- (2-Naphthyl)methanol => 2-Naphthaldehyde. (2-Naphthyl)methanol + NAD+ <=> 2-Naphthaldehyde + NADH + H+ (R06927, EC 1.1.1.1). Catalysed by alcohol dehydrogenase: FNB79_16325.
